Organism: Cenchrus purpureus
Source: MapMan bin assignment (PLAZA 5.0)

Genes assigned to this bin (4):
GWHGAORA011751, GWHGAORA023868, GWHGAORA042267, GWHGAORA059301

MapMan bin: Nutrient uptake > metal homeostasis > copper > uptake transport > copper chaperone (CCH)
Identifier: 25.4.3.2.2
Parent bin: Nutrient uptake > metal homeostasis > copper > uptake transport
